MapMan bin: Protein modification > glycosylation > N-linked glycosylation > complex N-glycan maturation > class-II glucosidase II heterodimer > subunit beta
Species: Avicennia marina
Database: MapMan bin assignment (PLAZA 5.0)
Identifier: 18.1.1.6.2.2
Parent bin: Protein modification > glycosylation > N-linked glycosylation > complex N-glycan maturation > class-II glucosidase II heterodimer

Genes assigned to this bin (1):
- MSTRG.12804
